EMBL GEMs Imhoffiella purpurea AK35: Aromatic Compounds Degradation, B Ketoadipate pathway
Organism: Imhoffiella purpurea AK35
5 reactions and 1 gene.
The model file names no subsystems; reactions are grouped by the subsystem or pathway that their identifiers have in BiGG, VMH, KEGG or MetaCyc, so a group may be only a fragment of its pathway.

1. Dehydroshikimate dehydratase, EC 4.2.1.118
   3-Dehydroshikimate → H2O + 3,4-Dihydroxybenzoate  (cytosol)

2. Protocatechuate 3 4 dioxygenase, EC 1.13.11.3
   O2 + 3,4-Dihydroxybenzoate → 2 H+ + Cis,cis-Butadiene-1,2,4-tricarboxylate  (cytosol)

3. MUCCY kt, EC 5.5.1.2
   H+ + Cis,cis-Butadiene-1,2,4-tricarboxylate → 4-Carboxymuconolactone  (cytosol)

4. 3-oxoadipate enol-lactone hydrolase, EC 3.1.1.24
   H2O + 5-Oxo-4,5-dihydrofuran-2-acetate → H+ + 3-Oxoadipate  (cytosol)
   Genes: WP_081763432.1

5. 3-oxoadipate CoA-transferase, EC 2.8.3.6
   Succinyl-CoA + 3-Oxoadipate → 3-Oxoadipyl-CoA + Succinate  (cytosol)